# Adherens junction - Hirundo rustica (Barn swallow)
KEGG pathway hrt04520
Organism: Hirundo rustica (Barn swallow) (Eukaryotes > Animals > Birds > Passeriformes)
The steps and any description are KEGG's general ones. This genome's genes are matched to them by orthology.
Class: Cellular Processes > Cellular community - eukaryotes

Cell-cell adherens junctions (AJs), the most common type of intercellular adhesions, are important for maintaining tissue architecture and cell polarity and can limit cell movement and proliferation. At AJs, E-cadherin serves as an essential cell adhesion molecules (CAMs). The cytoplasmic tail binds beta-catenin, which in turn binds alpha-catenin. Alpha-catenin is associated with F-actin bundles directly and indirectly. The integrity of the cadherin-catenin complex is negatively regulated by phosphorylation of beta-catenin by receptor tyrosine kinases (RTKs) and cytoplasmic tyrosine kinases (Fer, Fyn, Yes, and Src), which leads to dissociation of the cadherin-catenin complex. Integrity of this complex is positively regulated by beta -catenin phosphorylation by casein kinase II, and dephosphorylation by protein tyrosine phosphatases. Changes in the phosphorylation state of beta-catenin affect cell-cell adhesion, cell migration and the level of signaling beta-catenin. Wnt signaling acts as a positive regulator of beta-catenin by inhibiting beta-catenin degradation, which stabilizes beta-catenin, and causes its accumulation. Cadherin may acts as a negative regulator of signaling beta-catenin as it binds beta-catenin at the cell surface and thereby sequesters it from the nucleus. Nectins also function as CAMs at AJs, but are more highly concentrated at AJs than E-cadherin. Nectins transduce signals through Cdc42 and Rac, which reorganize the actin cytoskeleton, regulate the formation of AJs, and strengthen cell-cell adhesion.

## Interactions and regulation (reference wiring, genes placed by orthology)
- Key: -> activation, -| inhibition, => induced expression, =| repressed expression, --- binding, -+- dissociation, ..> indirect effect, -/- lost interaction, ... state change.
- NECTIN1/NECTIN3/NECTIN4 --- NECTIN1/NECTIN3/NECTIN4
- NECTIN1/NECTIN3/NECTIN4 -> PARD3
- NECTIN1/NECTIN3/NECTIN4 ..> SRC
- SRC -> FARP2 (phosphorylation)
- SRC ..> RAC1/RAC2/RAC3
- FARP2 -> CDC42
- CDC42 -> WASL; IQGAP1
- CDC42 ..> RAC1/RAC2/RAC3
- WASL -> ACTB/ACTG1/120758534 [ACTB_G1]
- ACTB/ACTG1/120758534 [ACTB_G1] --- ACTN1; VCL; TJP1; CTNNA2/CTNNA3/CTNNA1
- ACTN1 --- LMO7; SSX2IP
- LMO7 --- AFDN
- AFDN --- NECTIN1/NECTIN3/NECTIN4
- AFDN -> ACTB/ACTG1/120758534 [ACTB_G1]
- SSX2IP --- AFDN
- CTNNA2/CTNNA3/CTNNA1 --- ACTN1; VCL; CTNNB1
- VCL --- SORBS1
- SORBS1 --- AFDN
- IQGAP1 -> ACTB/ACTG1/120758534 [ACTB_G1]
- RAC1/RAC2/RAC3 -> IQGAP1; the complex of WASF2 group (WASF2, WASF1, WASF3, 120762077 [WASF3]) + BAIAP2
- the complex of WASF2 group + BAIAP2 -> ACTB/ACTG1/120758534 [ACTB_G1]
- CTNND1 -> RAC1 group (RAC1, CDC42, RAC2, RAC3)
- RAC1 group -| IQGAP1
- ACP1 -> CTNNB1 (dephosphorylation)
- PTPRM -> CTNNB1; CTNND1 (dephosphorylation)
- CDH1 --- CDH1; CTNNB1
- CSNK2A2/CSNK2A1 -> CTNNB1 (phosphorylation)
- RHOA -> ACTB/ACTG1/120758534 [ACTB_G1]
- PTPRB -> CTNNB1 (dephosphorylation)
- PTPRF -> CTNNB1 (dephosphorylation)
- PTPN1 -> CTNNB1 (dephosphorylation)
- PTPN6 -> CTNND1 (dephosphorylation)
- PTPRJ -> CTNND1 (dephosphorylation)
- CTNND1 -| RHOA
- TCF7 group (TCF7, TCF7L1, TCF7L2, LEF1) --- CTNNB1
- IGF1R -| CTNNB1 (phosphorylation)
- CTNNB1 -> CTNNB1
- CDH1 -+- CDH1; CTNNB1
- IQGAP1 -| CTNNB1
- SRC -| CTNNB1 (phosphorylation)
- YES1 -| CTNND1 (phosphorylation)
- YES1 -> FYN/FGR; FER (phosphorylation)
- FER -| CTNNB1; CTNND1 (phosphorylation)
- FYN/FGR -| CTNNB1; CTNND1 (phosphorylation)
- CTNNA2/CTNNA3/CTNNA1 -+- CTNNB1; ACTB/ACTG1/120758534 [ACTB_G1]
- CTNNA2/CTNNA3/CTNNA1 --- TJP1; AFDN
- ACTB/ACTG1/120758534 [ACTB_G1] --- AFDN
- CDH5 --- CDH5
- CDH5 --- CTNNB1
- CTNNB1 --- CCM2
- CCM2 --- PDCD10; SMURF1/SMURF2
- SMURF1/SMURF2 -| RHOA (ubiquitination)
- RHOA -> ROCK1/ROCK2
- ROCK1/ROCK2 -> MYL2 group (MYL2, MYL9, MYL10, 120758110 [MYL12], 120758125 [MYL12]) (phosphorylation)
- MET -| CTNND1; CTNNB1 (phosphorylation)
- EGFR -| CTNND1; CTNNB1 (phosphorylation)
- EGFR ..> MAPK1
- MAPK1 ..> SNAI2
- FGFR1 ..> SNAI1
- TGFBR2/TGFBR1/120755239 [TGFBR2] ..> SNAI1; the complex of SMAD4/120764293 [SMAD4] + SMAD3
- HEG1 --- KRIT1
- KRIT1 --- CCM2; RAP1A/RAP1B
- RAP1A/RAP1B --- RADIL
- ARHGAP29 -| RHOA
- MAP3K7 -> NLK (phosphorylation)

## Genes
- CTNNB1 (120754915): catenin beta 1 [K02105]
- TCF7 (120759054): transcription factor 7 [K02620]
- CSNK2A2 (120757703): casein kinase II subunit alpha' [K03097; EC 2.7.11.1]
- CSNK2A1 (120760074): casein kinase II subunit alpha [K03097; EC 2.7.11.1]
- PARD3 (120751183): LOW QUALITY PROTEIN: partitioning defective 3 homolog [K04237]
- RAP1A (120762694): ras-related protein Rap-1A [K04353]
- EGFR (120750050): epidermal growth factor receptor isoform X1 [K04361; EC 2.7.10.1]
- FGFR1 (120764055): fibroblast growth factor receptor 1 isoform X2 [K04362; EC 2.7.10.1]
- MAPK1 (120760754): mitogen-activated protein kinase 1 [K04371; EC 2.7.11.24]
- 120755239: TGF-beta receptor type-2-like [K04388; EC 2.7.11.30]
- TGFBR2 (120759595): TGF-beta receptor type-2 [K04388; EC 2.7.11.30]
- RAC1 (120759467): ras-related C3 botulinum toxin substrate 1 [K04392]
- CDC42 (120762393): cell division control protein 42 homolog isoform X1 [K04393]
- MAP3K7 (120750098): mitogen-activated protein kinase kinase kinase 7 isoform X3 [K04427; EC 2.7.11.25]
- NLK (120761419): serine/threonine-protein kinase NLK isoform X1 [K04468; EC 2.7.11.24]
- TCF7L1 (120764102): transcription factor 7-like 1 [K04490]
- TCF7L2 (120755667): transcription factor 7-like 2 [K04491]
- LEF1 (120753290): lymphoid enhancer-binding factor 1 [K04492]
- EP300 (120751494): histone acetyltransferase p300 [K04498; EC 2.3.1.48]
- CREBBP (120759455): CREB-binding protein isoform X1 [K04498; EC 2.3.1.48]
- 120764293: mothers against decapentaplegic homolog 4 [K04501]
- SMAD4 (120764918): mothers against decapentaplegic homolog 4 [K04501]
- RHOA (120758077): transforming protein RhoA [K04513]
- ROCK1 (120750173): rho-associated protein kinase 1 isoform X1 [K04514; EC 2.7.11.39]
- INSR (120763323): insulin receptor [K04527; EC 2.7.10.1]
- TGFBR1 (120750980): TGF-beta receptor type-1 isoform X1 [K04674; EC 2.7.11.30]
- SMURF1 (120759665): E3 ubiquitin-protein ligase SMURF1 isoform X1 [K04678; EC 2.3.2.26]
- SMURF2 (120760795): E3 ubiquitin-protein ligase SMURF2 [K04678; EC 2.3.2.26]
- IGF1R (120758822): insulin-like growth factor 1 receptor isoform X1 [K05087; EC 2.7.10.1]
- MET (120752306): hepatocyte growth factor receptor [K05099; EC 2.7.10.1]
- BAIAP2 (120760826): brain-specific angiogenesis inhibitor 1-associated protein 2 isoform X1 [K05627]
- CDH1 (120757590): cadherin-1 [K05689]
- CTNND1 (120753909): catenin (cadherin-associated protein), delta 1 [K05690]
- CTNNA2 (120752673): catenin alpha [K05691]
- CTNNA3 (120756065): catenin alpha [K05691]
- CTNNA1 (120759403): catenin alpha [K05691]
- 120758534: actin, cytoplasmic type 5 [K05692]
- ACTB (120759701): actin, cytoplasmic 1 [K05692]
- ACTG1 (120760819): actin, cytoplasmic 2 [K05692]
- PTPRM (120753116): receptor-type tyrosine-protein phosphatase mu [K05693; EC 3.1.3.48]
- PTPRB (120752347): receptor-type tyrosine-protein phosphatase beta [K05694; EC 3.1.3.48]
- PTPRF (120756535): receptor-type tyrosine-protein phosphatase F [K05695; EC 3.1.3.48]
- PTPN1 (120760195): tyrosine-protein phosphatase non-receptor type 1 [K05696; EC 3.1.3.48]
- PTPN6 (120748839): tyrosine-protein phosphatase non-receptor type 6 [K05697; EC 3.1.3.48]
- PTPRJ (120754579): receptor-type tyrosine-protein phosphatase eta isoform X1 [K05698; EC 3.1.3.48]
- ACTN1 (120753895): alpha-actinin-1 isoform X2 [K05699]
- VCL (120755582): vinculin isoform X1 [K05700]
- TJP1 (120758914): tight junction protein ZO-1 isoform X1 [K05701]
- AFDN (120750882): afadin isoform X1 [K05702]
- FYN (120749766): tyrosine-protein kinase Fyn isoform X1 [K05703; EC 2.7.10.2]
- FGR (120763110): tyrosine-protein kinase Fgr isoform X1 [K05703; EC 2.7.10.2]
- SRC (120760123): proto-oncogene tyrosine-protein kinase Src isoform X1 [K05704; EC 2.7.10.2]
- YES1 (120751058): tyrosine-protein kinase Yes [K05705; EC 2.7.10.2]
- SNAI2 (120762900): snail 2 [K05706]
- SNAI1 (120760078): snail 1 [K05707]
- WASF2 (120763199): LOW QUALITY PROTEIN: actin-binding protein WASF2 [K05748]
- WASF1 (120751123): actin-binding protein WASF1 isoform X1 [K05753]
- NECTIN1 (120762631): nectin-1 isoform X1 [K06081]
- FARP2 (120757005): FERM, RhoGEF and pleckstrin domain protein 2 [K06082]
- WASF3 (120749408): WAS protein family, member 3 [K06083]
- 120762077: WAS protein family, member 3 [K06083]
- LMO7 (120749055): F-box protein 20 [K06084]
- SSX2IP (120756465): synovial sarcoma, X breakpoint 2 interacting protein [K06085]
- SORBS1 (120755822): sorbin and SH3 domain containing protein 1 [K06086]
- CDH5 (120757582): cadherin-5 [K06533]
- NECTIN3 (120748886): nectin-3 isoform X1 [K06592]
- NECTIN4 (120748022): nectin-4 [K06593]
- RAP1B (120751456): Ras-related protein Rap-1B [K07836]
- RAC2 (120751425): ras-related C3 botulinum toxin substrate 2 isoform X1 [K07860]
- RAC3 (120760855): ras-related C3 botulinum toxin substrate 3 [K07861]
- FER (120765729): tyrosine-protein kinase Fer [K08889; EC 2.7.10.2]
- MYL2 (120760725): myosin regulatory light chain 2, ventricular/cardiac muscle isoform [K10351]
- MYL9 (120760134): myosin regulatory light polypeptide 9 [K12755]
- MYL10 (120761219): myosin regulatory light chain 10 [K12756]
- 120758110: myosin regulatory light chain 2, smooth muscle minor isoform isoform X1 [K12757]
- 120758125: myosin regulatory light chain 2, smooth muscle minor isoform [K12757]
- ACP1 (120749846): low molecular weight phosphotyrosine protein phosphatase [K14394; EC 3.1.3.2, 3.1.3.48]
- IQGAP1 (120758594): ras GTPase-activating-like protein IQGAP1 [K16848]
- ROCK2 (120750590): rho-associated protein kinase 2 isoform X1 [K17388; EC 2.7.11.39]
- KRIT1 (120754945): Krev interaction trapped protein 1 [K17705]
- PDCD10 (120757419): programmed cell death protein 10 [K18269]
- ARHGAP29 (120756505): rho GTPase-activating protein 29 isoform X1 [K20644]
- SMAD3 (120758627): mothers against decapentaplegic homolog 3 [K23605]
- WASL (120751784): actin nucleation-promoting factor WASL isoform X1 [K23612]
- HEG1 (120754891): protein HEG [K24472]
- CCM2 (120748050): cerebral cavernous malformations 2 [K26416]
- RADIL (120759482): Ras-associating and dilute domain-containing protein [K26418]
